D-gluconate degradation in Manacus vitellinus

Class: Carbohydrate acid metabolism. Proteins placed by automatic annotation (unreviewed entries).

Member: gluconokinase (EC 2.7.1.12). Genes: N305_03693 (A0A093S0R8)
  D-gluconate + ATP = 6-phospho-D-gluconate + ADP + H(+) [RHEA:19433]
